Organism: Eucalyptus grandis
Source: EgrandisCyc enzyme list, placed on PMN pathways by enzyme name (computationally predicted pathway/genome database)

Steps:
1. ATP + L-methionine + H2O => S-adenosyl-L-methionine + phosphate + diphosphate (EC 2.5.1.6)
   enzyme: methionine adenosyltransferase, encoded by Eucgr.H04112, Eucgr.A01021, Eucgr.J00380, Eucgr.J00368, Eucgr.J00370, Eucgr.J00373, Eucgr.K00588
2. S-adenosyl-L-methionine => H+ + S-methyl-5'-thioadenosine + 1-aminocyclopropane-1-carboxylate (EC 4.4.1.14)
   enzyme: 1-aminocyclopropane-1-carboxylate synthase, encoded by Eucgr.L01617, Eucgr.D01817, Eucgr.D01815, Eucgr.D01961, Eucgr.D01814, Eucgr.F02211, Eucgr.L02435, Eucgr.L02436, Eucgr.C00954, Eucgr.K00141, Eucgr.H02344
3. H+ + L-ascorbate + 1-aminocyclopropane-1-carboxylate + dioxygen => 2 H2O + ethene + dehydroascorbate + hydrogen cyanide + CO2 (EC 1.14.17.4)
   enzyme: 1-aminocyclopropane-1-carboxylate oxidase, encoded by Eucgr.E00403, Eucgr.D01368, Eucgr.F03837, Eucgr.F03839, Eucgr.B00474, Eucgr.E03977, Eucgr.I00885, Eucgr.I00887, Eucgr.C03875, Eucgr.K00750, Eucgr.C00906, Eucgr.C03886, Eucgr.C03652, Eucgr.K00739, Eucgr.C03651, Eucgr.C03656, Eucgr.K00743, Eucgr.K00746, Eucgr.C03881, Eucgr.C03654, Eucgr.K00742, Eucgr.K00749, Eucgr.L03357, Eucgr.L03358, Eucgr.K00741, Eucgr.K00740, Eucgr.K00747

Genes (45): Eucgr.H04112, Eucgr.A01021, Eucgr.J00380, Eucgr.J00368, Eucgr.J00370, Eucgr.J00373, Eucgr.K00588, Eucgr.L01617, Eucgr.D01817, Eucgr.D01815, Eucgr.D01961, Eucgr.D01814, Eucgr.F02211, Eucgr.L02435, Eucgr.L02436, Eucgr.C00954, Eucgr.K00141, Eucgr.H02344, Eucgr.E00403, Eucgr.D01368, Eucgr.F03837, Eucgr.F03839, Eucgr.B00474, Eucgr.E03977, Eucgr.I00885, Eucgr.I00887, Eucgr.C03875, Eucgr.K00750, Eucgr.C00906, Eucgr.C03886, Eucgr.C03652, Eucgr.K00739, Eucgr.C03651, Eucgr.C03656, Eucgr.K00743, Eucgr.K00746, Eucgr.C03881, Eucgr.C03654, Eucgr.K00742, Eucgr.K00749, Eucgr.L03357, Eucgr.L03358, Eucgr.K00741, Eucgr.K00740, Eucgr.K00747

This is the pathway ethylene biosynthesis I (plants)

Identifier: ETHYL-PWY
Synonyms: ethene biosynthesis from methionine
Pathway class: Ethene Biosynthesis
Evidence in the reference record: experimental
References: PMID 19947911

Summary (from the reference record of this pathway):
General Information: Bacteria, fungi, and plants produce ethylene. In plants, ethylene is an important hormone that regulates plant growth and development. It is well-known as a fruit-ripening hormone and is biologically active in trace amounts. Ethylene also plays a general role as a growth inhibitor in promoting leaf and flower senescence and abscission. In plants, methionine is the only known precursor of ethylene biosynthesis. Ethylene is synthesized from methionine through intermediates S-adenosyl-methionine (SAM) and aminocyclopropane-carboxylate (ACC). Ethylene synthesis can be induced by environmental stress and other plant growth hormones such as auxin. Its production and action can be inhibited by specific ethylene inhibitors such as silver and high concentration of CO2.
